Solute transport > carrier-mediated transport > VIT family
Oryza brachyantha, MapMan bin assignment (PLAZA 5.0)

Identifier: 24.2.12
Parent bin: Solute transport > carrier-mediated transport
Child terms with annotated genes: Solute transport > carrier-mediated transport > VIT family > metal cation transporter (VIT) (2); Solute transport > carrier-mediated transport > VIT family > metal cation transporter (MEB) (1); Solute transport > carrier-mediated transport > VIT family > iron cation transporter (VTL) (3)

Solute transport > carrier-mediated transport > VIT family > metal cation transporter (VIT) (2):
LOC102707335 OB04G22470

Solute transport > carrier-mediated transport > VIT family > metal cation transporter (MEB) (1):
LOC102712179

Solute transport > carrier-mediated transport > VIT family > iron cation transporter (VTL) (3):
LOC102717984, OB04G37400, OB08G13330
